A KEGG organism pathway
Organism: Marinobacter salinus (Prokaryotes > Bacteria > other Gammaproteobacteria > Marinobacter)
Derived from the reference map by orthology, which does not show that the pathway is active here.

## Reaction sequence 1
Step 1: L-Aspartate => 4-Phospho-L-aspartate. ATP + L-Aspartate <=> ADP + 4-Phospho-L-aspartate (R00480, EC 2.7.2.4). Catalysed by aspartate kinase: BKP64_14575, BKP64_07860.
Step 2: 4-Phospho-L-aspartate => L-Aspartate 4-semialdehyde. L-Aspartate 4-semialdehyde + Orthophosphate + NADP+ <=> 4-Phospho-L-aspartate + NADPH + H+ (R02291, EC 1.2.1.11). Catalysed by aspartate-semialdehyde dehydrogenase: BKP64_04985.
Step 3: L-Aspartate 4-semialdehyde <=> L-Homoserine. L-Homoserine + NAD+ <=> L-Aspartate 4-semialdehyde + NADH + H+ (R01773, EC 1.1.1.3). Catalysed by homoserine dehydrogenase: BKP64_10380. Alternatively: L-Homoserine + NADP+ <=> L-Aspartate 4-semialdehyde + NADPH + H+ (R01775, EC 1.1.1.3). Catalysed by homoserine dehydrogenase: BKP64_10380.
Step 4: L-Homoserine => O-Phospho-L-homoserine. ATP + L-Homoserine <=> ADP + O-Phospho-L-homoserine (R01771, EC 2.7.1.39). Catalysed by phosphoserine / homoserine phosphotransferase: BKP64_04885.
Step 5: O-Phospho-L-homoserine => L-Threonine. O-Phospho-L-homoserine + H2O <=> L-Threonine + Orthophosphate (R01466, EC 4.2.3.1). Catalysed by threonine synthase: BKP64_10375.

## Reaction sequence 2
Step 1: L-Aspartate => 4-Phospho-L-aspartate. Reaction R00480 (BKP64_14575, BKP64_07860), as in step 1 of reaction sequence 1.
Step 2: 4-Phospho-L-aspartate => L-Aspartate 4-semialdehyde. Reaction R02291 (BKP64_04985), as in step 2 of reaction sequence 1.
Step 3: L-Aspartate 4-semialdehyde => L-2,4-Diaminobutanoate. L-Glutamate + L-Aspartate 4-semialdehyde <=> 2-Oxoglutarate + L-2,4-Diaminobutanoate (R06977, EC 2.6.1.76). Catalysed by diaminobutyrate-2-oxoglutarate transaminase: BKP64_14580.
Step 4: L-2,4-Diaminobutanoate => N(gamma)-Acetyldiaminobutyrate. L-2,4-Diaminobutanoate + Acetyl-CoA <=> N(gamma)-Acetyldiaminobutyrate + CoA (R06978, EC 2.3.1.178). Catalysed by L-2,4-diaminobutyric acid acetyltransferase: BKP64_14585.
Step 5: N(gamma)-Acetyldiaminobutyrate => Ectoine. N(gamma)-Acetyldiaminobutyrate <=> H2O + Ectoine (R06979, EC 4.2.1.108). Catalysed by L-ectoine synthase: ectC (BKP64_14925).

## Reaction sequence 3
Step 1: 3-Phospho-D-glycerate <=> 3-Phosphonooxypyruvate. 3-Phospho-D-glycerate + NAD+ <=> 3-Phosphonooxypyruvate + NADH + H+ (R01513, EC 1.1.1.95). Catalysed by D-3-phosphoglycerate dehydrogenase / 2-oxoglutarate reductase: BKP64_01685.
Step 2: 3-Phosphonooxypyruvate <=> O-Phospho-L-serine. O-Phospho-L-serine + 2-Oxoglutarate <=> 3-Phosphonooxypyruvate + L-Glutamate (R04173, EC 2.6.1.52). Catalysed by phosphoserine aminotransferase: BKP64_07445.
Step 3: O-Phospho-L-serine => L-Serine. O-Phospho-L-serine + H2O <=> L-Serine + Orthophosphate (R00582, EC 3.1.3.3). Catalysed by phosphoserine phosphatase: BKP64_01860; phosphoserine / homoserine phosphotransferase: BKP64_04885.

## Reaction sequence 4
Step 1: Choline => Betaine aldehyde. Choline + Acceptor <=> Betaine aldehyde + Reduced acceptor (R01025, EC 1.1.99.1). Catalysed by choline dehydrogenase: BKP64_15730.
Step 2: Betaine aldehyde => Betaine. Betaine aldehyde + NAD+ + H2O <=> Betaine + NADH + 2 H+ (R02565, EC 1.2.1.8). Catalysed by betaine-aldehyde dehydrogenase: BKP64_15725. Alternatively: Betaine aldehyde + NADP+ + H2O <=> Betaine + NADPH + 2 H+ (R02566, EC 1.2.1.8). Catalysed by betaine-aldehyde dehydrogenase: BKP64_15725.

## Further reactions
Glycine <=> L-Serine. 5,10-Methylenetetrahydrofolate + Glycine + H2O <=> Tetrahydrofolate + L-Serine (R00945, EC 2.1.2.1). Catalysed by glycine hydroxymethyltransferase: glyA (BKP64_11895).
L-Serine => Pyruvate. L-Serine <=> Pyruvate + Ammonia (R00220, EC 4.3.1.19). Catalysed by threonine dehydratase: BKP64_17640.
Dihydrolipoylprotein => Lipoylprotein. Dihydrolipoylprotein + NAD+ <=> Lipoylprotein + NADH + H+ (R03815, EC 1.8.1.4). Catalysed by dihydrolipoyl dehydrogenase: BKP64_06705, BKP64_17425.
L-Threonine <=> Glycine. L-Threonine <=> Glycine + Acetaldehyde (R00751, EC 4.1.2.48). Catalysed by threonine aldolase: BKP64_01070, BKP64_09885.
Glycine <=> Glyoxylate. Glycine + 2-Oxoglutarate <=> Glyoxylate + L-Glutamate (R00372, EC 2.6.1.44). Catalysed by alanine-glyoxylate transaminase / serine-glyoxylate transaminase / serine-pyruvate transaminase: BKP64_01010.
Glycine <=> L-Allothreonine. L-Allothreonine <=> Glycine + Acetaldehyde (R06171, EC 4.1.2.48). Catalysed by threonine aldolase: BKP64_01070, BKP64_09885.
L-Threonine => 2-Oxobutanoate. L-Threonine <=> 2-Oxobutanoate + Ammonia (R00996, EC 4.3.1.19). Catalysed by threonine dehydratase: BKP64_17640.
L-Serine <=> Hydroxypyruvate. L-Serine + Pyruvate <=> Hydroxypyruvate + L-Alanine (R00585, EC 2.6.1.51). Catalysed by alanine-glyoxylate transaminase / serine-glyoxylate transaminase / serine-pyruvate transaminase: BKP64_01010.
L-Serine <=> Glycine. L-Serine + Glyoxylate <=> Hydroxypyruvate + Glycine (R00588, EC 2.6.1.45). Catalysed by alanine-glyoxylate transaminase / serine-glyoxylate transaminase / serine-pyruvate transaminase: BKP64_01010.
L-Serine <=> D-Serine (R00589, EC 5.1.1.10). Catalysed by amino-acid racemase: BKP64_07240.
L-Serine => Phosphatidylserine. CDP-diacylglycerol + L-Serine <=> CMP + Phosphatidylserine (R01800, EC 2.7.8.8). Catalysed by CDP-diacylglycerol---serine O-phosphatidyltransferase: BKP64_11680.
L-Serine => L-Tryptophan. L-Serine + Indoleglycerol phosphate <=> L-Tryptophan + D-Glyceraldehyde 3-phosphate + H2O (R02722, EC 4.2.1.20). Catalysed by tryptophan synthase alpha chain: BKP64_05010; tryptophan synthase beta chain: BKP64_05005; tryptophan synthase beta chain: BKP64_00170.
D-Glycerate <=> Hydroxypyruvate. D-Glycerate + NAD+ <=> Hydroxypyruvate + NADH + H+ (R01388, EC 1.1.1.29, 1.1.1.81). Catalysed by glycerate dehydrogenase: BKP64_00195; glyoxylate/hydroxypyruvate reductase: BKP64_14240.
D-Glycerate <=> Hydroxypyruvate. D-Glycerate + NADP+ <=> Hydroxypyruvate + NADPH + H+ (R01392, EC 1.1.1.79, 1.1.1.81). Catalysed by glyoxylate/hydroxypyruvate reductase: BKP64_14240.
D-Glycerate => 3-Phospho-D-glycerate. ATP + D-Glycerate <=> ADP + 3-Phospho-D-glycerate (R01514, EC 2.7.1.31). Catalysed by D-glycerate 3-kinase: BKP64_08685.
2-Phospho-D-glycerate <=> 3-Phospho-D-glycerate (R01518, EC 5.4.2.12). Catalysed by 2,3-bisphosphoglycerate-independent phosphoglycerate mutase: BKP64_18740.

## Other genes on the map
BKP64_12040: glycine cleavage system protein H [K02437]

The pathway described above: Glycine, serine and threonine metabolism - Marinobacter salinus
KEGG pathway msq00260
Class: Metabolism > Amino acid metabolism

## Modules complete in this genome
Serine biosynthesis, glycerate-3P => serine (M00020)
Ectoine biosynthesis, aspartate => ectoine (M00033)
Threonine biosynthesis, aspartate => homoserine => threonine (M00018)
Betaine biosynthesis, choline => betaine (M00555)
